Cytoskeleton > microtubular network > microtubule Tubulin heterodimer formation > gamma-Tubulin ring complex (gamma-TuRC) > GCP4 component
Arabidopsis thaliana, MapMan bin assignment (Mercator4 X4, Ensembl Plants 39)

Identifier: 20.1.2.1.4
Parent bin: Cytoskeleton > microtubular network > microtubule Tubulin heterodimer formation > gamma-Tubulin ring complex (gamma-TuRC)

Genes assigned to this bin (1):
- GCP4 (GAMMA-TUBULIN COMPLEX PROTEIN 4)
